MapMan bin: Chromatin organisation > post-translational histone modification > histone deacetylation > HD1 histone deacetylase family
Species: Aquilegia oxysepala
Database: MapMan bin assignment (PLAZA 5.0)
Identifier: 12.3.2.1
Parent bin: Chromatin organisation > post-translational histone modification > histone deacetylation
Child terms with annotated genes: Chromatin organisation > post-translational histone modification > histone deacetylation > HD1 histone deacetylase family > class-I histone deacetylase activities (15); Chromatin organisation > post-translational histone modification > histone deacetylation > HD1 histone deacetylase family > class-II histone deacetylase (5); Chromatin organisation > post-translational histone modification > histone deacetylation > HD1 histone deacetylase family > class-III histone deacetylase (1)

Chromatin organisation > post-translational histone modification > histone deacetylation > HD1 histone deacetylase family > class-I histone deacetylase activities (15):
Aqoxy2G03804, Aqoxy2G01803, Aqoxy391s001, Aqoxy6G01017, Aqoxy5G02639, Aqoxy3G03153, Aqoxy5G03951, Aqoxy1G00657, Aqoxy7G02574, Aqoxy7G00262, Aqoxy4G02844, Aqoxy5G03792, Aqoxy6G02435, Aqoxy5G01132, Aqoxy3G00865

Chromatin organisation > post-translational histone modification > histone deacetylation > HD1 histone deacetylase family > class-II histone deacetylase (5):
Aqoxy1G00657 Aqoxy3G00397 Aqoxy3G03637 Aqoxy4G01666 Aqoxy5G02258

Chromatin organisation > post-translational histone modification > histone deacetylation > HD1 histone deacetylase family > class-III histone deacetylase (1):
Aqoxy7G01236
